A KEGG organism pathway
Organism: Crotalus tigris (Tiger rattlesnake) (Eukaryotes > Animals > Reptiles > Squamata)
Derived from the reference map by orthology, which does not show that the pathway is active here.

Interactions and regulation (reference wiring, genes placed by orthology)
* Key: -> activation, -| inhibition, => induced expression, =| repressed expression, --- binding, -+- dissociation, ..> indirect effect, -/- lost interaction, ... state change.
* TNF -> 120318665 [TNFRSF1A]
* 120318665 [TNFRSF1A] -> TRADD
* TRADD --- TRAF2/TRAF5; RIPK1
* TRAF2/TRAF5 --- the complex of XIAP/120297720 [BIRC2_3] + SHARPIN/RBCK1/RNF31
* the complex of XIAP/120297720 [BIRC2_3] + SHARPIN/RBCK1/RNF31 -| RIPK1 (ubiquitination)
* SHARPIN/RBCK1/RNF31 --- XIAP/120297720 [BIRC2_3]; SPATA2L/SPATA2
* SPATA2L/SPATA2 -> CYLD/120314851 [CYLD]/120319637 [CYLD]
* CYLD/120314851 [CYLD]/120319637 [CYLD] -> RIPK1
* RIPK1 -> 120314856 [RIPK3] (phosphorylation)
* 120314856 [RIPK3] -> CYBB
* 120314856 [RIPK3] -> CAMK2A group (CAMK2A, CAMK2B, CAMK2G, CAMK2D); GLUD1/120314060 [GLUD1_2]; GLUL/120300738 [glnA]; PYGB/PYGL/PYGM; MLKL (phosphorylation)
* 120314856 [RIPK3] -> Calcium cation (indirect effect)
* 120314856 [RIPK3] -> SMPD1; MAPK9/MAPK8/120307740 [JNK] (indirect effect)
* CYBB -> CAMK2A group
* CAMK2A group -> the complex of SLC25A31 group (SLC25A31, SLC25A4, SLC25A5, 120297522 [SLC25A4S]) + VDAC1/VDAC2/VDAC3 + PPID (indirect effect)
* MAPK9/MAPK8/120307740 [JNK] -| FTL group (FTL, 120303789 [FTH1], 120304540 [FTH1], 120312454 [FTH1], 120319249 [FTH1]) (indirect effect)
* Calcium cation -> PLA2G4A group (PLA2G4A, 120299281 [PLA2G4], 120299849 [PLA2G4], 120299909 [PLA2G4], 120300015 [PLA2G4], 120300108 [PLA2G4], 120300167 [PLA2G4], 120304206 [PLA2G4], 120304253 [PLA2G4], 120304281 [PLA2G4], 120314609 [PLA2G4], 120315062 [PLA2G4], 120320004 [PLA2G4]); CAPN11/CAPN1/CAPN2
* MLKL -> PGAM5
* PGAM5 -> DNM1L/120301260 [DNM1L] (dephosphorylation)
* the complex of VDAC1/VDAC2/VDAC3 + PPID --- SLC25A31 group
* IFNG/120314223 [IFNA] -> IFNAR1 group (IFNAR1, IFNGR1, 120297000 [IFNAR2], 120296956 [IFNGR2])
* IFNAR1 group -> JAK1/JAK2/TYK2
* JAK1/JAK2/TYK2 -> STAT1 group (STAT1, STAT2, STAT3, STAT4, STAT6, 120309721 [STAT5B])
* STAT1 group => EIF2AK2; RIPK1
* RIPK1 -| SLC25A31 group (indirect effect)
* EIF2AK2 -> RIPK1
* TLR4 -> TICAM2
* USP21 -> RIPK1
* SQSTM1 -> RIPK1
* HSP90AB1/HSP90AA1 -> RIPK1; 120314856 [RIPK3]
* TNFAIP3 -| 120314856 [RIPK3]
* PARP1 -> Calcium cation
* CAPN11/CAPN1/CAPN2 -> BID
* HSP90AB1/HSP90AA1 -> MLKL
* 120297643 [H2A] group (120297643 [H2A], 120301062 [H2A], 120301082 [H2A], 120301968 [H2A], 120304378 [H2A], 120305757 [H2A], 120305758 [H2A], 120308936 [H2A], 120312197 [H2A], 120312198 [H2A], 120312199 [H2A], 120313669 [H2A], 120314435 [H2A], 120315931 [H2A], 120315932 [H2A], 120316091 [H2A], 120317482 [H2A], 120318809 [H2A]) --- the complex of AIFM1 + PPIA
* CHMP2A group (CHMP2A, CHMP2B, CHMP4A, CHMP4B, CHMP4C, CHMP6, VPS4B, VPS4A, CHMP1A, CHMP1B, CHMP5, CHMP7) --- MLKL
* MLKL -> TRPM7
* 120309235 [CASP1] -> IL1B

Genes
* GLUD1 (120307993): glutamate dehydrogenase 1, mitochondrial [K00261; EC 1.4.1.3]
* 120314060: glutamate dehydrogenase, mitochondrial-like isoform X1 [K00261; EC 1.4.1.3]
* 120303789: ferritin heavy chain-like [K00522; EC 1.16.3.1]
* 120304540: ferritin, higher subunit-like [K00522; EC 1.16.3.1]
* FTL (120304542): ferritin light chain [K00522; EC 1.16.3.1]
* 120312454: ferritin heavy chain [K00522; EC 1.16.3.1]
* 120319249: ferritin heavy chain A-like [K00522; EC 1.16.3.1]
* PYGB (120297811): glycogen phosphorylase, brain form [K00688; EC 2.4.1.1]
* PYGL (120301813): glycogen phosphorylase, liver form [K00688; EC 2.4.1.1]
* PYGM (120318478): glycogen phosphorylase, muscle form [K00688; EC 2.4.1.1]
* CAPN11 (120309615): calpain-11 [K01367; EC 3.4.22.52]
* CAPN1 (120318484): calpain-1 catalytic subunit [K01367; EC 3.4.22.52]
* 120309235: caspase-1-like [K01370; EC 3.4.22.36]
* 120300738: glutamine synthetase-like [K01915; EC 6.3.1.2]
* GLUL (120305373): glutamine synthetase [K01915; EC 6.3.1.2]
* BCL2 (120297252): apoptosis regulator Bcl-2 [K02161]
* FADD (120314118): FAS-associated death domain protein [K02373]
* RIPK1 (120307595): receptor-interacting serine\/threonine-protein kinase 1 isoform X1 [K02861; EC 2.7.11.1]
* TNF (120313450): tumor necrosis factor [K03156]
* 120318665: tumor necrosis factor receptor superfamily member 1A-like [K03158]
* TRADD (120312705): tumor necrosis factor receptor type 1-associated DEATH domain protein [K03171]
* TRAF2 (120308629): TNF receptor-associated factor 2 [K03173; EC 2.3.2.27]
* PPIA (120313978): peptidyl-prolyl cis-trans isomerase A [K03767; EC 5.2.1.8]
* CAPN2 (120307212): calpain-2 catalytic subunit [K03853; EC 3.4.22.53]
* HSP90AB1 (120309618): molecular chaperone HtpG [K04079]
* HSP90AA1 (120317853): molecular chaperone HtpG [K04079]
* FASLG (120300257): tumor necrosis factor ligand superfamily member 6 isoform X1 [K04389]
* 120307740: mitogen-activated protein kinase 10 isoform X1 [K04440; EC 2.7.11.24]
* MAPK9 (120317739): mitogen-activated protein kinase 9 isoform X1 [K04440; EC 2.7.11.24]
* MAPK8 (120319588): mitogen-activated protein kinase 8 isoform X1 [K04440; EC 2.7.11.24]
* JAK2 (120317693): tyrosine-protein kinase JAK2 isoform X1 [K04447; EC 2.7.10.2]
* CAMK2A (120306873): calcium/calmodulin-dependent protein kinase type II subunit alpha isoform X1 [K04515; EC 2.7.11.17]
* CAMK2B (120313925): calcium/calmodulin-dependent protein kinase type II subunit beta isoform X1 [K04515; EC 2.7.11.17]
* CAMK2G (120315521): calcium/calmodulin-dependent protein kinase type II subunit gamma isoform X1 [K04515; EC 2.7.11.17]
* CAMK2D (120316087): calcium/calmodulin-dependent protein kinase type II subunit delta isoform X1 [K04515; EC 2.7.11.17]
* IL1B (120299419): interleukin-1 beta [K04519]
* IFNG (120307681): interferon gamma [K04687]
* STAT3 (120309722): signal transducer and activator of transcription 3 isoform X1 [K04692]
* TNFSF10 (120305867): tumor necrosis factor ligand superfamily member 10 [K04721]
* CFLAR (120312824): CASP8 and FADD-like apoptosis regulator isoform X1 [K04724]
* XIAP (120313572): E3 ubiquitin-protein ligase XIAP isoform X1 [K04725; EC 2.3.2.27]
* BID (120318839): BH3 interacting domain death agonist [K04726]
* AIFM1 (120302461): apoptosis-inducing factor 1 [K04727; EC 1.-.-.-]
* TRPM7 (120315074): transient receptor potential cation channel subfamily M member 7 isoform X1 [K04982; EC 2.7.11.1]
* IFNAR1 (120296983): interferon alpha/beta receptor 1 [K05130]
* 120297000: interferon receptor 2 [K05131]
* IFNGR1 (120298684): LOW QUALITY PROTEIN: interferon gamma receptor 1 [K05132]
* 120296956: interferon gamma receptor 2 [K05133]
* TLR3 (120316641): toll-like receptor 3 [K05401]
* TICAM2 (120318569): TRIF-related adaptor molecule [K05409]
* 120314223: interferon alpha [K05414]
* VDAC1 (120305516): voltage-dependent anion channel protein 1 [K05862]
* 120297522: solute carrier family 25 (mitochondrial adenine nucleotide translocator), member 4/5/6/31 [K05863]
* SLC25A31 (120300251): solute carrier family 25 (mitochondrial adenine nucleotide translocator), member 4/5/6/31 [K05863]
* SLC25A4 (120302402): solute carrier family 25 (mitochondrial adenine nucleotide translocator), member 4/5/6/31 [K05863]
* SLC25A5 (120316597): solute carrier family 25 (mitochondrial adenine nucleotide translocator), member 4/5/6/31 [K05863]
* PPID (120297121): peptidyl-prolyl cis-trans isomerase D isoform X1 [K05864; EC 5.2.1.8]
* CYLD (120312116): ubiquitin carboxyl-terminal hydrolase CYLD isoform X1 [K08601; EC 3.4.19.12]
* 120314851: ubiquitin carboxyl-terminal hydrolase CYLD-like [K08601; EC 3.4.19.12]
* 120319637: ubiquitin carboxyl-terminal hydrolase CYLD-like isoform X1 [K08601; EC 3.4.19.12]
* 120314856: receptor-interacting serine\/threonine-protein kinase 3-like [K08847; EC 2.7.11.1]
* MLKL (120312664): mixed lineage kinase domain-like protein [K08849; EC 2.7.11.1]
* TRAF5 (120315390): TNF receptor-associated factor 5 [K09849]
* TLR4 (120298812): toll-like receptor 4 [K10160]
* SHARPIN (120317794): sharpin isoform X1 [K10630; EC 2.3.2.31]
* RBCK1 (120317846): ranBP-type and C3HC4-type zinc finger-containing protein 1 [K10630; EC 2.3.2.31]
* HMGB1 (120299131): high mobility group protein B1 [K10802]
* JAK1 (120301540): tyrosine-protein kinase JAK1 [K11217; EC 2.7.10.2]
* TYK2 (120301301): non-receptor tyrosine-protein kinase TYK2 [K11219; EC 2.7.10.2]
* STAT1 (120298332): signal transducer and activator of transcription 1-alpha\/beta isoform X1 [K11220]
* STAT2 (120305466): signal transducer and activator of transcription 2 isoform X1 [K11221]
* STAT4 (120298335): signal transducer and activator of transcription 4 isoform X1 [K11222]
* 120309721: signal transducer and activator of transcription 5B isoform X1 [K11224]
* STAT6 (120318290): signal transducer and activator of transcription 6 [K11225]
* 120297643: core histone macro-H2A.2 [K11251]
* 120301062: histone H2A type 2-C-like [K11251]
* 120301082: histone H2A type 2-C-like [K11251]
* 120301968: histone H2A-beta, sperm [K11251]
* 120304378: core histone macro-H2A.1 isoform X1 [K11251]
* 120305757: histone H2A-IV-like [K11251]
* 120305758: histone H2A type 1-H [K11251]
* 120308936: histone H2A type 2-B-like [K11251]
* 120312197: histone H2A type 2-C [K11251]
* 120312198: histone H2A type 2-B [K11251]
* 120312199: histone H2A type 2-C-like [K11251]
* 120313669: histone H2A, sperm-like [K11251]
* 120314435: histone H2A-beta, sperm-like [K11251]
* 120315931: histone H2A-like [K11251]
* 120315932: histone H2A-like [K11251]
* 120316091: histone H2A.Z [K11251]
* 120317482: histone H2A type 2-C-like [K11251]
* 120318809: histone H2A.V [K11251]
* TNFAIP3 (120298903): tumor necrosis factor alpha-induced protein 3 isoform X1 [K11859; EC 3.4.19.12]
* RNF31 (120305772): E3 ubiquitin-protein ligase RNF31 isoform X1 [K11974; EC 2.3.2.31]
* CHMP2A (120314570): charged multivesicular body protein 2A [K12191]
* CHMP2B (120303888): charged multivesicular body protein 2B [K12192]
* CHMP4A (120305779): charged multivesicular body protein 4A/B [K12194]
* CHMP4B (120308525): charged multivesicular body protein 4A/B [K12194]
* CHMP6 (120309186): charged multivesicular body protein 6 [K12195]
* VPS4B (120297255): vacuolar protein-sorting-associated protein 4 [K12196]
* VPS4A (120302439): vacuolar protein-sorting-associated protein 4 [K12196]
* CHMP1A (120302453): charged multivesicular body protein 1 [K12197]
* CHMP1B (120308470): charged multivesicular body protein 1 [K12197]
* CHMP5 (120303050): charged multivesicular body protein 5 [K12198]
* SMPD1 (120310136): sphingomyelin phosphodiesterase [K12350; EC 3.1.4.12]
* SQSTM1 (120306858): sequestosome-1 [K14381]
* VDAC2 (120306414): voltage-dependent anion channel protein 2 [K15040]
* VDAC3 (120318802): voltage-dependent anion channel protein 3 [K15041]
* CHMP7 (120312907): charged multivesicular body protein 7 [K15053]
* PGAM5 (120303151): serine\/threonine-protein phosphatase PGAM5, mitochondrial isoform X1 [K15637; EC 3.1.3.16]
* 120297720: baculoviral IAP repeat-containing protein 3-like isoform X1 [K16060]
* EIF2AK2 (120312073): interferon-induced, double-stranded RNA-activated protein kinase isoform X1 [K16195; EC 2.7.11.1]
* 120299281: cytosolic phospholipase A2 beta-like [K16342; EC 3.1.1.4]
* 120299849: cytosolic phospholipase A2 epsilon-like [K16342; EC 3.1.1.4]
* 120299909: cytosolic phospholipase A2 epsilon-like [K16342; EC 3.1.1.4]
* 120300015: cytosolic phospholipase A2 epsilon-like isoform X1 [K16342; EC 3.1.1.4]
* 120300108: cytosolic phospholipase A2 zeta-like [K16342; EC 3.1.1.4]
* 120300167: cytosolic phospholipase A2 zeta-like isoform X1 [K16342; EC 3.1.1.4]
* 120304206: cytosolic phospholipase A2 epsilon-like [K16342; EC 3.1.1.4]
* 120304253: cytosolic phospholipase A2 epsilon-like [K16342; EC 3.1.1.4]
* 120304281: cytosolic phospholipase A2 epsilon-like [K16342; EC 3.1.1.4]
* PLA2G4A (120308733): cytosolic phospholipase A2 isoform X1 [K16342; EC 3.1.1.4]
* 120314609: cytosolic phospholipase A2 gamma-like isoform X1 [K16342; EC 3.1.1.4]
* 120315062: LOW QUALITY PROTEIN: cytosolic phospholipase A2 gamma-like [K16342; EC 3.1.1.4]
* 120320004: cytosolic phospholipase A2 gamma-like [K16342; EC 3.1.1.4]
* 120301260: dynamin-1-like protein isoform X1 [K17065; EC 3.6.5.5]
* DNM1L (120307491): dynamin-1-like protein isoform X1 [K17065; EC 3.6.5.5]
* SPATA2L (120302449): spermatogenesis-associated protein 2 [K17595]
* SPATA2 (120308773): spermatogenesis-associated protein 2 [K17595]
* CYBB (120301880): NADPH oxidase 2 [K21421; EC 1.-.-.-]
* USP21 (120317015): ubiquitin carboxyl-terminal hydrolase 21 isoform X1 [K21634; EC 3.4.19.12]
* PARP1 (120307233): poly [ADP-ribose] polymerase 1 [K24070; EC 2.4.2.30]
* CHMP4C (120308878): charged multivesicular body protein 4C [K24782]

Name of this pathway: Necroptosis - Crotalus tigris (Tiger rattlesnake)
KEGG pathway ctig04217
Class: Cellular Processes > Cell growth and death
